Protoporphyrin-IX biosynthesis in Achromobacter pulmonis

Class: Porphyrin-containing compound metabolism. Proteins placed by automatic annotation (unreviewed entries).

Sub-pathway: 5-aminolevulinate from L-glutamyl-tRNA(Glu)
Step 1 of 2: glutamyl-tRNA reductase (EC 1.2.1.70). Genes: hemA (C1I89_28615, A0A2N8KA75), hemA (LMG26788_03461, A0A6S7DK84)
  (S)-4-amino-5-oxopentanoate + tRNA(Glu) + NADP(+) = L-glutamyl-tRNA(Glu) + NADPH + H(+) [RHEA:12344]
Step 2 of 2: glutamate-1-semialdehyde 2,1-aminomutase (EC 5.4.3.8). Genes: hemL (C1I89_29035, A0A2N8KAU4), hemL (C1I89_06190, A0A2N8KMT6), hemL (LMG26788_00847, A0A6S7C514)
  (S)-4-amino-5-oxopentanoate = 5-aminolevulinate [RHEA:14265]

Sub-pathway: coproporphyrinogen-III from 5-aminolevulinate
Step 1 of 4: porphobilinogen synthase (EC 4.2.1.24). Genes: C1I89_24740 (A0A2N8KC79), hemB (LMG26788_02924, A0A6S7DQ61)
  2 5-aminolevulinate = porphobilinogen + 2 H2O + H(+) [RHEA:24064]
Step 2 of 4: hydroxymethylbilane synthase (EC 2.5.1.61). Genes: hemC (C1I89_22825, A0A2N8KDY4), hemC (LMG26788_02350, A0A6S7CTD7)
  4 porphobilinogen + H2O = hydroxymethylbilane + 4 NH4(+) [RHEA:13185]
Step 3 of 4: uroporphyrinogen-III synthase (EC 4.2.1.75). Genes: C1I89_22820 (A0A2N8KEM3), LMG26788_02351 (A0A6S7D6S2)
  hydroxymethylbilane = uroporphyrinogen III + H2O [RHEA:18965]
Step 4 of 4: uroporphyrinogen decarboxylase (EC 4.1.1.37). Genes: hemE (C1I89_13110, A0A2N8KIY7), hemE (LMG26788_01038, A0A6S7DMN5)
  uroporphyrinogen III + 4 H(+) = coproporphyrinogen III + 4 CO2 [RHEA:19865]

Sub-pathway: protoporphyrinogen-IX from coproporphyrinogen-III (AdoMet route)
Step 1 of 1: coproporphyrinogen dehydrogenase (EC 1.3.98.3). Genes: hemN (C1I89_05005, A0A2N8KQL6), hemN (LMG26788_05023, A0A6S7EJQ0)
  coproporphyrinogen III + 2 S-adenosyl-L-methionine = protoporphyrinogen IX + 2 5'-deoxyadenosine + 2 L-methionine + 2 CO2 [RHEA:15425]

Sub-pathway: protoporphyrinogen-IX from coproporphyrinogen-III (O2 route)
Step 1 of 1: coproporphyrinogen oxidase (EC 1.3.3.3). Genes: hemF (C1I89_05905, A0A2N8KQZ2), hemF (LMG26788_04691, A0A6S7EEL2)
  coproporphyrinogen III + O2 + 2 H(+) = protoporphyrinogen IX + 2 CO2 + 2 H2O [RHEA:18257]

Sub-pathway: protoporphyrin-IX from protoporphyrinogen-IX
Step 1 of 1. Genes: C1I89_20965 (A0A2N8KG23), C1I89_08310 (A0A2N8KLA1), LMG26788_01720 (A0A6S7CHY9), LMG26788_02072 (A0A6S7CNX6)
  protoporphyrinogen IX + 3 A = protoporphyrin IX + 3 AH2 [RHEA:62000]
